LPS lipid A biosynthesis in Corynebacterium stationis

Class: Bacterial outer membrane biogenesis. Proteins placed by automatic annotation (unreviewed entries).

Member: glucosamine-1-phosphate N-acetyltransferase (EC 2.3.1.157); UDP-N-acetylglucosamine diphosphorylase (EC 2.7.7.23). Genes: glmU (AYJ05_08515, A0A177ITJ4)
  alpha-D-glucosamine 1-phosphate + acetyl-CoA = N-acetyl-alpha-D-glucosamine 1-phosphate + CoA + H(+) [RHEA:13725]
  N-acetyl-alpha-D-glucosamine 1-phosphate + UTP + H(+) = UDP-N-acetyl-alpha-D-glucosamine + diphosphate [RHEA:13509]
